UDP-alpha-D-xylose biosynthesis in Candidatus Nanopelagicus hibericus

Class: Nucleotide-sugar biosynthesis. Proteins placed by automatic annotation (unreviewed entries).

Other members. Genes: B1s21160_05695 (A0A249KAI5)
